Folate biosynthesis - Azoarcus olearius BH72
KEGG pathway azo00790
Organism: Azoarcus olearius BH72 (Prokaryotes > Bacteria > Betaproteobacteria > Azoarcus)
Genes are placed on KEGG's reference pathway by orthology. The organism may not use every step.
Class: Metabolism > Metabolism of cofactors and vitamins

## Tetrahydrofolate biosynthesis, GTP => THF (module M00126, complete in this genome)
(1) GTP => Formamidopyrimidine nucleoside triphosphate. GTP + H2O <=> Formamidopyrimidine nucleoside triphosphate (R00428, EC 3.5.4.16). Catalysed by GTP cyclohydrolase IA: folE (azo2133); GTP cyclohydrolase IB: azo1197.
(2) Formamidopyrimidine nucleoside triphosphate => 2,5-Diaminopyrimidine nucleoside triphosphate. Formamidopyrimidine nucleoside triphosphate + H2O <=> 2,5-Diaminopyrimidine nucleoside triphosphate + Formate (R05046, EC 3.5.4.16). Catalysed by GTP cyclohydrolase IA: folE; GTP cyclohydrolase IB: azo1197.
(3) 2,5-Diaminopyrimidine nucleoside triphosphate <=> 2,5-Diamino-6-(5'-triphosphoryl-3',4'-trihydroxy-2'-oxopentyl)-amino-4-oxopyrimidine (R05048, EC 3.5.4.16). Catalysed by GTP cyclohydrolase IA: folE; GTP cyclohydrolase IB: azo1197.
(4) 2,5-Diamino-6-(5'-triphosphoryl-3',4'-trihydroxy-2'-oxopentyl)-amino-4-oxopyrimidine => 7,8-Dihydroneopterin 3'-triphosphate. 7,8-Dihydroneopterin 3'-triphosphate + H2O <=> 2,5-Diamino-6-(5'-triphosphoryl-3',4'-trihydroxy-2'-oxopentyl)-amino-4-oxopyrimidine (R04639, EC 3.5.4.16). Catalysed by GTP cyclohydrolase IA: folE; GTP cyclohydrolase IB: azo1197.
(5) 7,8-Dihydroneopterin 3'-triphosphate => Dihydroneopterin phosphate. Reaction R04638. No gene is listed for this step.
(6) Dihydroneopterin phosphate => 7,8-Dihydroneopterin. Reaction R04621. No gene is listed for this step.
* Alternative to steps 5-6: 7,8-Dihydroneopterin 3'-triphosphate => 7,8-Dihydroneopterin. 7,8-Dihydroneopterin 3'-triphosphate + 3 H2O <=> 7,8-Dihydroneopterin + 3 Orthophosphate (R04620, EC 3.1.3.1). Catalysed by alkaline phosphatase: azo3855.
(7) 7,8-Dihydroneopterin => 6-(Hydroxymethyl)-7,8-dihydropterin. 7,8-Dihydroneopterin <=> Glycolaldehyde + 6-(Hydroxymethyl)-7,8-dihydropterin (R03504, EC 4.1.2.25). Catalysed by 7,8-dihydroneopterin aldolase/epimerase/oxygenase: folB (azo3222).
(8) 6-(Hydroxymethyl)-7,8-dihydropterin => 6-Hydroxymethyl-7,8-dihydropterin diphosphate. ATP + 6-(Hydroxymethyl)-7,8-dihydropterin <=> AMP + 6-Hydroxymethyl-7,8-dihydropterin diphosphate (R03503, EC 2.7.6.3). Catalysed by 2-amino-4-hydroxy-6-hydroxymethyldihydropteridine diphosphokinase: folK (azo3141).
(9) From the product of step 7: 6-(Hydroxymethyl)-7,8-dihydropterin => Dihydropteroate. 6-(Hydroxymethyl)-7,8-dihydropterin + 4-Aminobenzoate <=> Dihydropteroate + H2O (R03066, EC 2.5.1.15). Catalysed by dihydropteroate synthase: folP (azo1388).
(10) From the product of step 8: 6-Hydroxymethyl-7,8-dihydropterin diphosphate => Dihydropteroate. 6-Hydroxymethyl-7,8-dihydropterin diphosphate + 4-Aminobenzoate <=> Diphosphate + Dihydropteroate (R03067, EC 2.5.1.15). Catalysed by dihydropteroate synthase: folP.
(11) Dihydropteroate => Dihydrofolate. ATP + Dihydropteroate + L-Glutamate <=> ADP + Orthophosphate + Dihydrofolate (R02237, EC 6.3.2.12, 6.3.2.17). Catalysed by dihydrofolate synthase / folylpolyglutamate synthase: folC (azo1050).
(12) Dihydrofolate <=> Tetrahydrofolate. Tetrahydrofolate + NAD+ <=> Dihydrofolate + NADH + H+ (R00936, EC 1.5.1.3). Catalysed by dihydrofolate reductase: folA (azo3198). Alternatively: Tetrahydrofolate + NADP+ <=> Dihydrofolate + NADPH + H+ (R00939, EC 1.5.1.3). Catalysed by dihydrofolate reductase: folA.

## PreQ1 biosynthesis, GTP => 7-Aminomethyl-7-deazaguanine (module M00988, complete in this genome)
(1) GTP => Formamidopyrimidine nucleoside triphosphate. Reaction R00428 (folE, azo1197), as in step 1 of module M00126.
(2) Formamidopyrimidine nucleoside triphosphate => 2,5-Diaminopyrimidine nucleoside triphosphate. Reaction R05046 (folE, azo1197), as in step 2 of module M00126.
(3) 2,5-Diaminopyrimidine nucleoside triphosphate => 2,5-Diamino-6-(5'-triphosphoryl-3',4'-trihydroxy-2'-oxopentyl)-amino-4-oxopyrimidine. Reaction R05048 (folE, azo1197), as in step 3 of module M00126.
(4) 2,5-Diamino-6-(5'-triphosphoryl-3',4'-trihydroxy-2'-oxopentyl)-amino-4-oxopyrimidine => 7,8-Dihydroneopterin 3'-triphosphate. Reaction R04639 (folE, azo1197), as in step 4 of module M00126.
(5) 7,8-Dihydroneopterin 3'-triphosphate => 6-Carboxy-5,6,7,8-tetrahydropterin. 7,8-Dihydroneopterin 3'-triphosphate + H2O <=> 6-Carboxy-5,6,7,8-tetrahydropterin + Acetaldehyde + Triphosphate (R09959, EC 4.1.2.50). Catalysed by 6-pyruvoyltetrahydropterin/6-carboxytetrahydropterin synthase: azo3118.
(6) 6-Carboxy-5,6,7,8-tetrahydropterin => 7-Carboxy-7-carbaguanine. 6-Carboxy-5,6,7,8-tetrahydropterin <=> 7-Carboxy-7-carbaguanine + Ammonia (R10002, EC 4.3.99.3). Catalysed by 7-carboxy-7-deazaguanine synthase: azo0414.
(7) 7-Carboxy-7-carbaguanine => 7-Cyano-7-carbaguanine. 2 ATP + Ammonia + 7-Carboxy-7-carbaguanine <=> 2 AMP + 2 Diphosphate + 7-Cyano-7-carbaguanine (R09978, EC 6.3.4.20). Catalysed by 7-cyano-7-deazaguanine synthase: exsB (azo0413).
(8) 7-Cyano-7-carbaguanine => 7-Aminomethyl-7-carbaguanine. 7-Aminomethyl-7-carbaguanine + 2 NADP+ <=> 7-Cyano-7-carbaguanine + 2 NADPH + 2 H+ (R07605, EC 1.7.1.13). Catalysed by 7-cyano-7-deazaguanine reductase: gch (azo3509).

## Molybdenum cofactor biosynthesis, GTP => molybdenum cofactor (module M00880, complete in this genome)
(1) GTP => (8S)-3',8-Cyclo-7,8-dihydroguanosine 5'-triphosphate. GTP + S-Adenosyl-L-methionine + Reduced acceptor <=> (8S)-3',8-Cyclo-7,8-dihydroguanosine 5'-triphosphate + 5'-Deoxyadenosine + L-Methionine + Acceptor (R09394, EC 4.1.99.22). Catalysed by GTP 3',8-cyclase: moaA (azo1607).
(2) (8S)-3',8-Cyclo-7,8-dihydroguanosine 5'-triphosphate => Precursor Z. (8S)-3',8-Cyclo-7,8-dihydroguanosine 5'-triphosphate + H2O <=> Precursor Z + Diphosphate (R11372, EC 4.6.1.17). Catalysed by cyclic pyranopterin monophosphate synthase: moaC (azo2921).
(3) Precursor Z => Molybdopterin. Precursor Z + 2 Thiocarboxy-[sulfur-carrier protein] <=> Molybdopterin + 2 Sulfur-carrier protein (R09395, EC 2.8.1.12). Catalysed by molybdopterin synthase catalytic subunit: moaE (azo1564).
(4) Molybdopterin => Adenylated molybdopterin. ATP + Molybdopterin <=> Diphosphate + Adenylated molybdopterin (R09726, EC 2.7.7.75). Catalysed by molybdopterin adenylyltransferase: mogA (azo2792).
(5) Adenylated molybdopterin => Molybdoenzyme molybdenum cofactor. Adenylated molybdopterin + Molybdate <=> Molybdoenzyme molybdenum cofactor + AMP + H2O (R09735, EC 2.10.1.1). Catalysed by molybdopterin molybdotransferase: moeA1 (azo1562), moeA2 (azo2825).

## Further reactions
* GTP => 2,5-Diamino-6-(5-phospho-D-ribosylamino)pyrimidin-4(3H)-one. GTP + 4 H2O <=> Formate + 2,5-Diamino-6-(5-phospho-D-ribosylamino)pyrimidin-4(3H)-one + 2 Orthophosphate (R00425, EC 3.5.4.25). Catalysed by 3,4-dihydroxy 2-butanone 4-phosphate synthase / GTP cyclohydrolase II: ribAB (azo0319).
* 7,8-Dihydroneopterin 3'-triphosphate => 6-Pyruvoyltetrahydropterin. 7,8-Dihydroneopterin 3'-triphosphate <=> 6-Pyruvoyltetrahydropterin + Triphosphate (R04286, EC 4.2.3.12). Catalysed by 6-pyruvoyltetrahydropterin/6-carboxytetrahydropterin synthase: azo3118.
* 7,8-Dihydroneopterin => 7,8-Dihydroxanthopterin. 7,8-Dihydroneopterin + Oxygen <=> 7,8-Dihydroxanthopterin + Formate + Glycolaldehyde (R11037, EC 1.13.11.81). Catalysed by 7,8-dihydroneopterin aldolase/epimerase/oxygenase: folB.
* 7,8-Dihydroneopterin <=> 7,8-Dihydromonapterin (R11073, EC 5.1.99.8). Catalysed by 7,8-dihydroneopterin aldolase/epimerase/oxygenase: folB.
* Dihydrofolate <=> Folate. Dihydrofolate + NAD+ <=> Folate + NADH + H+ (R02235, EC 1.5.1.3). Catalysed by dihydrofolate reductase: folA.
* Folate => Tetrahydrofolate. Tetrahydrofolate + 2 NAD+ <=> Folate + 2 NADH + 2 H+ (R00937, EC 1.5.1.3). Catalysed by dihydrofolate reductase: folA.
* Tetrahydrofolate <=> THF-L-glutamate. ATP + Tetrahydrofolate + L-Glutamate <=> ADP + Orthophosphate + THF-L-glutamate (R00942, EC 6.3.2.17). Catalysed by dihydrofolate synthase / folylpolyglutamate synthase: folC.
* Folate => Tetrahydrofolate. Tetrahydrofolate + 2 NADP+ <=> Folate + 2 NADPH + 2 H+ (R00940, EC 1.5.1.3). Catalysed by dihydrofolate reductase: folA.
* Dihydrofolate <=> Folate. Dihydrofolate + NADP+ <=> Folate + NADPH + H+ (R02236, EC 1.5.1.3). Catalysed by dihydrofolate reductase: folA.
* 4a-Hydroxytetrahydrobiopterin => Dihydrobiopterin. 4a-Hydroxytetrahydrobiopterin <=> Dihydrobiopterin + H2O (R04734, EC 4.2.1.96). Catalysed by 4a-hydroxytetrahydrobiopterin dehydratase: phhB (azo2296).
* 7,8-Dihydrobiopterin => Tetrahydrobiopterin. Tetrahydrobiopterin + NADP+ <=> 7,8-Dihydrobiopterin + NADPH + H+ (R11765, EC 1.5.1.3, 1.5.1.33). Catalysed by dihydrofolate reductase: folA; pteridine reductase: azo0486.
* Molybdoenzyme molybdenum cofactor => Guanylyl molybdenum cofactor. Molybdoenzyme molybdenum cofactor + GTP <=> Guanylyl molybdenum cofactor + Diphosphate (R11581, EC 2.7.7.77). Catalysed by molybdenum cofactor guanylyltransferase: mobA (azo3489).
* Molybdoenzyme molybdenum cofactor => Cytidylyl molybdenum cofactor. Molybdoenzyme molybdenum cofactor + CTP <=> Cytidylyl molybdenum cofactor + Diphosphate (R11582, EC 2.7.7.76). Catalysed by molybdenum cofactor cytidylyltransferase: azo0024.
* Chorismate => 4-Amino-4-deoxychorismate. Chorismate + L-Glutamine <=> 4-Amino-4-deoxychorismate + L-Glutamate (R01716, EC 2.6.1.85). Catalysed by para-aminobenzoate synthetase / 4-amino-4-deoxychorismate lyase: pabB (azo0198).
* 4-Amino-4-deoxychorismate => 4-Aminobenzoate. 4-Amino-4-deoxychorismate <=> 4-Aminobenzoate + Pyruvate (R05553, EC 4.1.3.38). Catalysed by para-aminobenzoate synthetase / 4-amino-4-deoxychorismate lyase: pabB.
* Biopterin => Tetrahydrobiopterin. Tetrahydrobiopterin + 2 NADP+ <=> Biopterin + 2 NADPH + 2 H+ (R01812, EC 1.5.1.33). Catalysed by pteridine reductase: azo0486.
* Biopterin => 7,8-Dihydrobiopterin. 7,8-Dihydrobiopterin + NADP+ <=> Biopterin + NADPH + H+ (R12644, EC 1.5.1.33). Catalysed by pteridine reductase: azo0486.
* THF-polyglutamate <=> THF-polyglutamate. ATP + THF-polyglutamate(n) + L-Glutamate <=> ADP + Orthophosphate + THF-polyglutamate(n+1) (R04241, EC 6.3.2.17). Catalysed by dihydrofolate synthase / folylpolyglutamate synthase: folC.

## Modules complete in this genome
* Tetrahydrofolate biosynthesis, GTP => THF (M00126)
* Molybdenum cofactor biosynthesis, GTP => molybdenum cofactor (M00880)
* PreQ1 biosynthesis, GTP => 7-Aminomethyl-7-deazaguanine (M00988)
